Regulon: AALP_AA8G450600 targets
Species: Arabis alpina
Database: PlantRegMap
Method: promoter scan with the factor's binding motif, no further support

Genes with the motif in their promoter (155):
AALP_AA1G024700, AALP_AA1G030300, AALP_AA1G030400, AALP_AA1G074200, AALP_AA1G126900, AALP_AA1G148100, AALP_AA1G148300, AALP_AA1G150600, AALP_AA1G152200, AALP_AA1G174800, AALP_AA1G187800, AALP_AA1G190300, AALP_AA1G337500, AALP_AA1G339400, AALP_AA1G345100, AALP_AA2G005400, AALP_AA2G008500, AALP_AA2G024400, AALP_AA2G025700, AALP_AA2G037400, AALP_AA2G057600, AALP_AA2G072400, AALP_AA2G103100, AALP_AA2G105700, AALP_AA2G150800,
AALP_AA2G189000, AALP_AA2G199500, AALP_AA2G205300, AALP_AA2G232300, AALP_AA2G255500, AALP_AA2G261500, AALP_AA2G262800, AALP_AA3G056100, AALP_AA3G057900, AALP_AA3G073800, AALP_AA3G093700, AALP_AA3G124100, AALP_AA3G127400, AALP_AA3G133600, AALP_AA3G135700, AALP_AA3G149900, AALP_AA3G237500, AALP_AA3G258200, AALP_AA3G277900, AALP_AA3G294600, AALP_AA3G303300, AALP_AA3G310600, AALP_AA3G362500, AALP_AA4G013000, AALP_AA4G048100,
AALP_AA4G081400, AALP_AA4G101200, AALP_AA4G129600, AALP_AA4G136200, AALP_AA4G146300, AALP_AA4G146400, AALP_AA4G205500, AALP_AA4G217000, AALP_AA4G249000, AALP_AA4G266400, AALP_AA5G011400, AALP_AA5G041600, AALP_AA5G043800, AALP_AA5G053300, AALP_AA5G055500, AALP_AA5G060900, AALP_AA5G081600, AALP_AA5G091600, AALP_AA5G113300, AALP_AA5G113400, AALP_AA5G125000, AALP_AA5G139800, AALP_AA5G156200, AALP_AA5G158500, AALP_AA5G159700,
AALP_AA5G187300, AALP_AA5G197700, AALP_AA5G229200, AALP_AA5G264300, AALP_AA5G264400, AALP_AA5G276400, AALP_AA5G293200, AALP_AA6G003200, AALP_AA6G018000, AALP_AA6G088700, AALP_AA6G106100, AALP_AA6G116000, AALP_AA6G139700, AALP_AA6G173400, AALP_AA6G202500, AALP_AA6G233700, AALP_AA6G245300, AALP_AA6G257500, AALP_AA6G267700, AALP_AA6G281800, AALP_AA6G326600, AALP_AA6G350400, AALP_AA6G352000, AALP_AA7G026600, AALP_AA7G052700,
AALP_AA7G076700, AALP_AA7G077800, AALP_AA7G094700, AALP_AA7G138800, AALP_AA7G141800, AALP_AA7G144200, AALP_AA7G150900, AALP_AA7G199500, AALP_AA7G241900, AALP_AA7G244500, AALP_AA8G012600, AALP_AA8G012700, AALP_AA8G021700, AALP_AA8G049400, AALP_AA8G116800, AALP_AA8G124200, AALP_AA8G127100, AALP_AA8G129200, AALP_AA8G141000, AALP_AA8G151100, AALP_AA8G154100, AALP_AA8G168000, AALP_AA8G193000, AALP_AA8G220100, AALP_AA8G245500,
AALP_AA8G267000, AALP_AA8G278000, AALP_AA8G301600, AALP_AA8G337000, AALP_AA8G356000, AALP_AA8G359200, AALP_AA8G398900, AALP_AA8G465100, AALP_AAs40229U000100, AALP_AAs43016U000300, AALP_AAs45078U000100, AALP_AAs45233U000200, AALP_AAs45568U000100, AALP_AAs48021U000300, AALP_AAs48501U000200, AALP_AAs48833U000100, AALP_AAs48833U000200, AALP_AAs49875U000100, AALP_AAs53641U000100, AALP_AAs54433U000100, AALP_AAs55885U000100, AALP_AAs59823U000300, AALP_AAs65758U000100, AALP_AAs66918U001100, AALP_AAs67142U000100,
AALP_AAs67262U000400, AALP_AAs68017U000200, AALP_AAs69293U000100, AALP_AAs70636U001300, AALP_AAs75107U000100
